Menaquinone biosynthesis in Infirmifilum uzonense 1807-2

Genome GCF_000993805.1 (Crenarchaeota); 1 of 12 orthologous groups present.

- MenA, 1,4-dihydroxy-2-naphthoate polyprenyltransferase (COG1575; EC 2.5.1.74): MA03_RS02450 (WP_052883752.1, 266 aa), MA03_RS03670 (WP_191118739.1, 284 aa), MA03_RS04540 (WP_052884139.1, 298 aa)
  an all-trans-polyprenyl diphosphate + 1,4-dihydroxy-2-naphthoate + H(+) = a 2-demethylmenaquinol + CO2 + diphosphate
Not found in this genome: MenF (COG1169), MenD (COG1165), MenH (COG0596), MenC (COG1441), MenE/FadK (COG0318), MenB (COG0447), FadM (COG0824), MqnA (COG1427), Add (COG1816), MtnN (COG0775), MqnD (COG2107)
